# Lysine degradation - Natronococcus occultus
KEGG pathway nou00310
Organism: Natronococcus occultus (Prokaryotes > Archaea > Methanobacteriota > Natronococcus)
Genes are placed on KEGG's reference pathway by orthology. The organism may not use every step.
Class: Metabolism > Amino acid metabolism

Reactions
  5-Oxopentanoate <=> Glutarate. 5-Oxopentanoate + NAD+ + H2O <=> Glutarate + NADH + H+ (R02401, EC 1.2.1.20). Catalysed by succinate-semialdehyde dehydrogenase / glutarate-semialdehyde dehydrogenase: Natoc_2255, Natoc_3980.
  Glutaryl-CoA => Crotonoyl-CoA. Glutaryl-CoA + Electron-transferring flavoprotein <=> Crotonoyl-CoA + Reduced electron-transferring flavoprotein + CO2 (R02488, EC 1.3.8.6). Catalysed by glutaryl-CoA dehydrogenase: Natoc_0347.
  Acetoacetyl-CoA => Acetyl-CoA. 2 Acetyl-CoA <=> CoA + Acetoacetyl-CoA (R00238, EC 2.3.1.9). Catalysed by acetyl-CoA C-acetyltransferase: Natoc_0546, Natoc_0758, Natoc_1525, Natoc_2893, Natoc_3210, Natoc_4292.
  Enzyme N6-(dihydrolipoyl)lysine => Enzyme N6-(lipoyl)lysine. Enzyme N6-(dihydrolipoyl)lysine + NAD+ <=> Enzyme N6-(lipoyl)lysine + NADH + H+ (R07618, EC 1.8.1.4). Catalysed by dihydrolipoyl dehydrogenase: Natoc_3843, Natoc_4336.
  4-Trimethylammoniobutanal => 4-Trimethylammoniobutanoate. 4-Trimethylammoniobutanal + NAD+ + H2O <=> 4-Trimethylammoniobutanoate + NADH + H+ (R03283, EC 1.2.1.3). Catalysed by aldehyde dehydrogenase (NAD+): Natoc_0759, Natoc_2036, Natoc_3322, Natoc_4346.
